Pathway: Phosphonate and phosphinate metabolism - Oryctolagus cuniculus (rabbit)
KEGG pathway ocu00440
Organism: Oryctolagus cuniculus (rabbit) (Eukaryotes > Animals > Mammals > Lagomorpha)
The steps and any description are KEGG's general ones. This genome's genes are matched to them by orthology.
Class: Metabolism > Metabolism of other amino acids

Natural products containing carbon-phosphorous bonds, so-called C-P compounds, are derivatives of phosphonate and phosphinate with substitution of alkyl group for hydrogen of phosphorus-hydrogen bonds. C-P compounds have been found in many organisms, but only protists and bacteria, mostly Actinobacteria, have biosynthetic capacity. A common reaction in the biosynthetic pathway is C-P bond forming reaction from phosphoenolpyruvate (PEP) to phosphonopyruvate (PnPy) catalyzed by PEP phosphomutase. 2-Aminoethylphosphonate (AEP) is the most abundant C-P compound in the natural world. AEP derivatives include phosphonoprotein, phosphonoglycan, and phosphonolipid. Other known C-P compounds are bioactive substances used in medicine (antibiotics) and agriculture (herbicide) such as fosfomycin, FR-33289, rhizocticin, and bialaphos.

## Reactions
CMP-2-aminoethylphosphonate => Diacylglyceryl-2-aminoethylphosphonate. CMP-2-aminoethylphosphonate + 1,2-Diacyl-sn-glycerol <=> CMP + Diacylglyceryl-2-aminoethylphosphonate (R04920, EC 2.7.8.1). Catalysed by ethanolaminephosphotransferase: SELENOI (100354509); choline/ethanolamine phosphotransferase: CEPT1 (100353363).
N-Trimethyl-2-aminoethylphosphonate => CMP-N-trimethyl-2-aminoethylphosphonate. CTP + N-Trimethyl-2-aminoethylphosphonate <=> Diphosphate + CMP-N-trimethyl-2-aminoethylphosphonate (R02590, EC 2.7.7.15). Catalysed by choline-phosphate cytidylyltransferase: PCYT1A (100341798), PCYT1B (100353056).
CMP-N-trimethyl-2-aminoethylphosphonate => Diacylglyceryl-N-trimethyl-2-aminoethylphosphonate. CMP-N-trimethyl-2-aminoethylphosphonate + 1,2-Diacyl-sn-glycerol <=> CMP + Diacylglyceryl-N-trimethyl-2-aminoethylphosphonate (R04922, EC 2.7.8.2). Catalysed by diacylglycerol cholinephosphotransferase: CHPT1 (100353669); choline/ethanolamine phosphotransferase: CEPT1.

## Compounds on the reference map, across all species
Pyruvate; Acetate; Glycine; Formate; Phosphoenolpyruvate; Acetaldehyde; D-Ribose 5-phosphate; D-Ribose 1,5-bisphosphate; Methane; 3-Phosphonopyruvate; Phosphonoacetaldehyde; 2-Aminoethylphosphonate; L-Phosphinothricin; 2-Amino-3-phosphonopropanoate; CMP-2-aminoethylphosphonate; CMP-N-trimethyl-2-aminoethylphosphonate; Diacylglyceryl-2-aminoethylphosphonate; Diacylglyceryl-N-trimethyl-2-aminoethylphosphonate; Lipophosphonoglycan; (2-Amino-1-hydroxyethyl)phosphonate; N-Monomethyl-2-aminoethylphosphonate; N-Dimethyl-2-aminoethylphosphonate; Ceramide 2-aminoethylphosphonate; Phosphonoacetate; Ciliatocholate; 1-Carboxyvinyl carboxyphosphonate; 3-(Hydrohydroxyphosphoryl)pyruvate; 2-Hydroxyethylphosphonate; Hydroxymethylphosphonate; Phosphonoformate; Bialaphos; N-Trimethyl-2-aminoethylphosphonate; Rhizocticin B; 2-Oxo-4-phosphonobutanoate; FR 900098; Formylphosphonate; Rhizocticin A; Phosphonoformyl-CMP; 2-Phosphinomethylmalate; Deamino-alpha-keto-demethylphosphinothricin; N-Acetyldemethylphosphinothricin; N-Acetyldemethylphosphinothricin tripeptide; N-Acetylbialaphos; N-Acetylphosphinothricin; Rhizocticin C; Rhizocticin D; Demethylphosphinothricin; Methylphosphonate; alpha-D-Ribose 1-methylphosphonate 5-triphosphate; alpha-D-Ribose 1-methylphosphonate 5-phosphate; alpha-D-Ribose 1,2-cyclic phosphate 5-phosphate; D-Ribose 2,5-bisphosphate; 3-Phosphinomethylmalate; 2-Acetamidoethylphosphonate; N-Ethylacetamide; (R)-2-(Phosphonomethyl)malate; (1R)-(2-Amino-1-hydroxyethyl)phosphonate

## Related pathways
Glycolysis / Gluconeogenesis; Pentose phosphate pathway; Glycine, serine and threonine metabolism

## References
Metcalf WW and van der Donk WA. Biosynthesis of phosphonic and phosphinic acid natural products. Annu Rev Biochem 78:65-94 (2009) doi:10.1146/annurev.biochem.78.091707.100215
Xiao Y et al. Syntheses of the P-methylase substrates of the bialaphos biosynthetic pathway. Org Lett 10:5521-4 (2008) doi:10.1021/ol802269x
van der Donk WA. Rings, radicals, and regeneration: the early years of a bioorganic laboratory. J Org Chem 71:9561-71 (2006) doi:10.1021/jo0614240
Blodgett JA et al. Molecular cloning, sequence analysis, and heterologous expression of the phosphinothricin tripeptide biosynthetic gene cluster from Streptomyces viridochromogenes DSM 40736. Antimicrob Agents Chemother 49:230-40 (2005) doi:10.1128/AAC.49.1.230-240.2005
Schwartz D et al. Biosynthetic gene cluster of the herbicide phosphinothricin tripeptide from Streptomyces viridochromogenes Tu494. Appl Environ Microbiol 70:7093-102 (2004) doi:10.1128/AEM.70.12.7093-7102.2004
